A KEGG organism pathway
Organism: Thalassomonas viridans (Prokaryotes > Bacteria > other Gammaproteobacteria > Thalassomonas)
The steps and any description are KEGG's general ones. This genome's genes are matched to them by orthology.

## Reactions
- di-trans,poly-cis-Undecaprenyl diphosphate => di-trans,poly-cis-Undecaprenyl phosphate. di-trans,poly-cis-Undecaprenyl diphosphate + H2O <=> di-trans,poly-cis-Undecaprenyl phosphate + Orthophosphate (R05627, EC 3.6.1.27). Catalysed by undecaprenyl-diphosphatase: SG34_004505; undecaprenyl-diphosphatase: SG34_023505.
- UDP-N-acetyl-D-glucosamine + di-trans,poly-cis-Undecaprenyl phosphate => N-Acetyl-alpha-D-glucosaminyl-diphospho-ditrans,octacis-undecaprenol. UDP-N-acetyl-D-glucosamine + di-trans,poly-cis-Undecaprenyl phosphate <=> N-Acetyl-alpha-D-glucosaminyl-diphospho-ditrans,octacis-undecaprenol + UMP (R12859, EC 2.7.8.33). Catalysed by UDP-GlcNAc:undecaprenyl-phosphate/decaprenyl-phosphate GlcNAc-1-phosphate transferase: wecA (SG34_021680).

The pathway described above: Teichoic acid biosynthesis - Thalassomonas viridans
KEGG pathway tvd00552
Class: Metabolism > Glycan biosynthesis and metabolism

Teichoic acids (TAs) are a class of cell surface glycopolymers found in the cell wall of Gram-positive bacteria. They are anionic polymers consisting of glycerol phosphate (GroP) or ribitol phosphate (RboP) repeat units linked by phosphodiester bonds. There are two types of teichoic acids: wall teichoic acid (WTA), which is attached to peptidoglycan by a disaccharide linkage unit, and lipoteichoic acid (LTA), which is attached to the plasma membrane by the Glc-DAG anchor. The repat units of both WTA and LTA may further be modified by glycosyl residues and/or D-alanine esters, generating structural variations.
